Hydrogen sulfide biosynthesis in Thioalbus denitrificans

Class: Sulfur metabolism. Proteins placed by automatic annotation (unreviewed entries).

Sub-pathway: sulfite from sulfate
Step 1 of 3: sulfate adenylyltransferase (EC 2.7.7.4). Genes: sat (DFQ59_10327, A0A369CBH1)
  sulfate + ATP + H(+) = adenosine 5'-phosphosulfate + diphosphate [RHEA:18133]
Step 2 of 3: adenylyl-sulfate kinase (EC 2.7.1.25). Genes: cysC (DFQ59_101360, A0A369CHM1), cysC (DFQ59_102628, A0A369CHW7)
  adenosine 5'-phosphosulfate + ATP = 3'-phosphoadenylyl sulfate + ADP + H(+) [RHEA:24152]
